Organism: Vibrio nigripulchritudo. Proteins placed by automatic annotation (unreviewed entries).

Sub-pathway: (4-hydroxyphenyl)pyruvate from prephenate (NAD(+) route)
Step 1 of 1: prephenate dehydrogenase (EC 1.3.1.12); chorismate mutase (EC 5.4.99.5). Genes: tyrA (VIBNI_A0375, U4K907)
  prephenate + NAD(+) = 3-(4-hydroxyphenyl)pyruvate + CO2 + NADH [RHEA:13869]
  chorismate = prephenate [RHEA:13897]

Pathway: L-tyrosine biosynthesis (amino-acid biosynthesis) in Vibrio nigripulchritudo.
